PpGpp biosynthesis in Butyrivibrio proteoclasticus

Class: Purine metabolism. Proteins placed by automatic annotation (unreviewed entries).

Sub-pathway: ppGpp from GTP
Step 1 of 2: GTP diphosphokinase (EC 2.7.6.5). Genes: SAMN04487928_102122 (A0A1I5QHK1)
  GTP + ATP = guanosine 3'-diphosphate 5'-triphosphate + AMP [RHEA:22088]

Not placed at a step:
Other members. Genes: SAMN04487928_11477 (A0A1I5UW23), SAMN04487928_11855 (A0A1I5VPU6)
